Threonine degradation

Organism: Quercus lobata
Source: Plant Reactome R-QLO-1119271; GO: L-threonine catabolic process (GO:0006567)

Inferred computationally, by protein orthology, from the curated rice pathway; names of forms and residue numbers follow that pathway's proteins.

Parent pathway: Amino acid catabolism

Steps (the source gives no order):

Step 1. Methylglyoxal formation from amino acetone
Reaction: aminoacetone [cytosol] + H2O + O2 [cytosol] -> NH3 [cytosol] + H2O2 [cytosol] + MGXL [cytosol]
Catalysed by: Homologues of Amine oxidase [cytosol], primary methylamine oxidase activity (EC 1.4.3.21)
Where:
  MGXL = methylglyoxal
  Homologues of Amine oxidase = any of LOC115965673, LOC115994061, QL06p002760, QL04p071328, LOC115965651, LOC115993831

Step 2. Threonine to glycine formation
Reaction: L-Thr -> Gly + CH3CHO
Location: cytosol
Catalysed by: THA1, L-allo-threonine aldolase activity (EC 4.1.2.49)
Where:
  L-Thr = L-threonine zwitterion
  Gly = glycine zwitterion
  CH3CHO = acetaldehyde

Participating genes (7): LOC115965651, LOC115965673, LOC115993831, LOC115994061, QL04p071328, QL06p002760, THA1